A KEGG organism pathway
Organism: Thermoanaerobacter italicus (Prokaryotes > Bacteria > Clostridia > Thermoanaerobacter)
The steps and any description are KEGG's general ones. This genome's genes are matched to them by orthology.

Reactions
* Carbamoyl phosphate => Carbamate. ATP + Carbamate <=> ADP + Carbamoyl phosphate (R01395, EC 2.7.2.2). Catalysed by carbamate kinase: Thit_0535.
* Ammonia => L-Glutamine. ATP + L-Glutamate + Ammonia <=> ADP + Orthophosphate + L-Glutamine (R00253, EC 6.3.1.2). Catalysed by glutamine synthetase: Thit_0783, Thit_1275.
* L-Glutamate <=> Ammonia. L-Glutamate + NAD+ + H2O <=> 2-Oxoglutarate + Ammonia + NADH + H+ (R00243, EC 1.4.1.2). Catalysed by glutamate dehydrogenase: Thit_1139.
* L-Glutamate <=> Ammonia. L-Glutamate + NADP+ + H2O <=> 2-Oxoglutarate + Ammonia + NADPH + H+ (R00248, EC 1.4.1.13). Catalysed by glutamate synthase (NADPH) small chain: Thit_0552, Thit_2179.
* L-Glutamine => L-Glutamate. 2 L-Glutamate + NADP+ <=> L-Glutamine + 2-Oxoglutarate + NADPH + H+ (R00114, EC 1.4.1.13). Catalysed by glutamate synthase (NADPH) small chain: Thit_0552, Thit_2179.
* Hydroxylamine => Ammonia. Ammonia + NAD+ + H2O <=> Hydroxylamine + NADH + H+ (R00143, EC 1.7.99.1). Catalysed by hydroxylamine reductase: Thit_1863.

Name of this pathway: Nitrogen metabolism - Thermoanaerobacter italicus
KEGG pathway tit00910
Class: Metabolism > Energy metabolism
